# Novobiocin biosynthesis - Saccharolobus islandicus REY15A
KEGG pathway sir00401
Organism: Saccharolobus islandicus REY15A (Prokaryotes > Archaea > Thermoproteota > Saccharolobus)
The steps and any description are KEGG's general ones. This genome's genes are matched to them by orthology.
Class: Metabolism > Biosynthesis of other secondary metabolites

Reactions:
- L-Tyrosine <=> 3-(4-Hydroxyphenyl)pyruvate. L-Tyrosine + 2-Oxoglutarate <=> 3-(4-Hydroxyphenyl)pyruvate + L-Glutamate (R00734, EC 2.6.1.1, 2.6.1.9). Catalysed by aspartate aminotransferase: SiRe_1188; histidinol-phosphate aminotransferase: SiRe_1415, SiRe_1553.
- Prephenate => 3-(4-Hydroxyphenyl)pyruvate. Prephenate + NAD+ <=> 3-(4-Hydroxyphenyl)pyruvate + CO2 + NADH + H+ (R01728, EC 1.3.1.12). Catalysed by chorismate mutase / prephenate dehydrogenase: SiRe_1695.
